α-linolenate biosynthesis I (plants and red algae)

Organism: Salvia miltiorrhiza Bunge
Source: RedsageCyc enzyme list, placed on PMN pathways by enzyme name (computationally predicted pathway/genome database)

Steps:
1. a [glycerolipid]-linoleate + 2 reduced ferredoxin [iron-sulfur] cluster + dioxygen + 2 H+ => a [glycerolipid]-α-linolenate + 2 oxidized ferredoxin [iron-sulfur] cluster + 2 H2O (EC 1.14.19.35; RXN-9667)
   enzyme: linolenoyl-lipid 15-desaturase, encoded by SMIL_00012806, SMIL_00017082, SMIL_00018986
2. a [glycerolipid]-linoleate + 2 ferrocytochrome b5 + dioxygen + 2 H+ => a [glycerolipid]-α-linolenate + 2 ferricytochrome b5 + 2 H2O (EC 1.14.19.25; RXN-16046)
   enzyme: linolenoyl-lipid 15-desaturase, encoded by SMIL_00012806, SMIL_00017082, SMIL_00018986

Genes (3): SMIL_00012806, SMIL_00017082, SMIL_00018986

Identifier: PWY-5997
Pathway class: α-Linolenate Biosynthesis
Linked pathways: a [glycerolipid]-α-linolenate -> arachidonate biosynthesis I (6-desaturase, lower eukaryotes)
Evidence in the reference record: computational

Summary (from the reference record of this pathway):
General Background α-linolenate (often refferred to as simply linolenate) is a polyunsaturated fatty acid (18:3) that is an important constituent of plant membranes. It is also known as an ω-3 fatty acid, referring to the position of the first double bond from the methyl end of the fatty acid. Seed oils are the richest sources of α-linolenate, especially those of rapeseed (canola), soybeans, walnuts, flaxseed (Linseed), perilla, chia and hemp. It is also common in the lipids that are found in thylakoid membranes in the green leaves of broadleaf plants, and in cyanobacteria and alga [PMID 4621688, 414660]. α-linolenate is an essential fatty acid for animals, and is considered an essential dietary requirement for all mammals. About This Pathway In all plant tissues, the major glycerolipids are first synthesized using only palmityl (16:0) and oleoyl (18:1) acyl groups, the products of the plastidic saturated fatty acid synthesis (see palmitate biosynthesis II (bacteria and plants), stearate biosynthesis II (plants) and oleate biosynthesis I (plants)). Subsequent desaturation of the fatty acids to the highly unsaturated forms typical of the membranes of plant cells is carried while they are already attached to lipids. Most of the oleoyl-[acp] is released from the [acp]-moiety and exported from the plastid to the endoplasmic reticulum (ER), and is converted to oleoyl-CoA in the process by the plastidic acyl-CoA synthetase. The oleoyl-CoA is incorporated into lipids, forming a 1,2-diacyl-sn-glycerol-3-phosphate, a diacylglycerol, and a phosphatidylcholine. Further desaturation of the oleoyl groups to linoleoyl groups in the ER occurrs while incorporated into lipids. The first step, which produces a lipid linoleoyl group, is catalyzed by the fatty acyl Δ15 desaturase (endoplasmic reticulum), encoded by the FAD2 gene. The second step, which produces a lipid α-linolenoyl group, is catalyzed by the FAD3-encoded fatty acyl Δ15 desaturase (endoplasmic reticulum). A smaller portion of the oleoyl-[acp] molecules can be incorporated into a 1,2-diacyl-sn-glycerol-3-phosphate and a diacylglycerol within the chloroplast. In this case, the desaturation to a lipid linoleoyl group occurs by a plastidic desaturase, which is encoded by the FAD6 gene, and further desaturation into a lipid α-linolenoyl group is catalyzed by two plastidic desaturases, encoded by the FAD7 and FAD8 genes [PMID 12232435, 11814526].
